Thiamine diphosphate biosynthesis in Deinococcus arcticus

Class: Cofactor biosynthesis. Proteins placed by automatic annotation (unreviewed entries).

Sub-pathway: thiamine phosphate from 4-amino-2-methyl-5-diphosphomethylpyrimidine and 4-methyl-5-(2-phosphoethyl)-thiazole
Step 1 of 1: thiamine phosphate synthase (EC 2.5.1.3). Genes: thiE (C8263_14390, A0A2T3W5F5)
  2-(2-carboxy-4-methylthiazol-5-yl)ethyl phosphate + 4-amino-2-methyl-5-(diphosphooxymethyl)pyrimidine + 2 H(+) = thiamine phosphate + CO2 + diphosphate [RHEA:47848]
  2-[(2R,5Z)-2-carboxy-4-methylthiazol-5(2H)-ylidene]ethyl phosphate + 4-amino-2-methyl-5-(diphosphooxymethyl)pyrimidine + 2 H(+) = thiamine phosphate + CO2 + diphosphate [RHEA:47844]
  4-methyl-5-(2-phosphooxyethyl)-thiazole + 4-amino-2-methyl-5-(diphosphooxymethyl)pyrimidine + H(+) = thiamine phosphate + diphosphate [RHEA:22328]

Not placed at a step:
Member: phosphomethylpyrimidine synthase (EC 4.1.99.17). Genes: thiC (C8263_14395, A0A2T3W5R1)
  5-amino-1-(5-phospho-beta-D-ribosyl)imidazole + S-adenosyl-L-methionine = 4-amino-2-methyl-5-(phosphooxymethyl)pyrimidine + CO + 5'-deoxyadenosine + formate + L-methionine + 3 H(+) [RHEA:24840]
Member: thiazole synthase (EC 2.8.1.10). Genes: thiG (C8263_14380, A0A2T3W5C9)
  [ThiS sulfur-carrier protein]-C-terminal-Gly-aminoethanethioate + 2-iminoacetate + 1-deoxy-D-xylulose 5-phosphate = [ThiS sulfur-carrier protein]-C-terminal Gly-Gly + 2-[(2R,5Z)-2-carboxy-4-methylthiazol-5(2H)-ylidene]ethyl phosphate + 2 H2O + H(+) [RHEA:26297]
